Bacillus subtilis PS832

Carbohydrate-active enzymes of this genome, by CAZy family (locus or protein name [GenBank protein]).
Taxonomy ID: 1423
Lineage: cellular organisms; Bacteria; Bacillati; Bacillota; Bacilli; Caryophanales; Bacillaceae; Bacillus; group; Bacillus subtilis
Glycoside Hydrolases (GH) in 52 proteins; GlycosylTransferases (GT) in 45 proteins; Polysaccharide Lyases (PL) in 7 proteins; Carbohydrate Esterases (CE) in 11 proteins; Carbohydrate-Binding Modules (CBM) in 25 proteins

GH1
  QX56_01995 [AIY95932.1]
  QX56_03340 [AIY96182.1]
  QX56_21625 [AIY99638.1]
  QX56_21190 [AIY99884.1]
GH3
  QX56_01070 [AIY95758.1]
GH4
  QX56_04075 [AIY96316.1]
  QX56_04610 [AIY96421.1]
  QX56_16400 [AIY98662.1]
  QX56_20825 [AIY99482.1]
GH5+CBM3
  QX56_09975 [AIY97432.1]
GH11
  QX56_10360 [AIY97506.1]
GH13
  QX56_01695 [AIY95874.1]
  QX56_04415 [AIY96382.1]
  QX56_17035 [AIY98760.1]
  QX56_18745 [AIY99081.1]
GH13+CBM26
  QX56_01800 [AIY95894.1]
GH16
  QX56_21095 [AIY99535.1]
GH18
  QX56_18475 [AIY99031.1]
  QX56_07675 (fragment) [AIY96987.1]
  QX56_07680 (fragment) [AIY96988.1]
GH23
  QX56_02870 [AIY96092.1]
  QX56_06450 [AIY96752.1]
  QX56_10535 [AIY97538.1]
  QX56_11715 [AIY97764.1]
GH26
  QX56_03360 [AIY96185.1]
GH30
  QX56_09985 [AIY97434.1]
GH32
  QX56_18690 [AIY99071.1]
  QX56_20550 [AIY99428.1]
GH32+CBM66
  QX56_14705 [AIY98336.1]
GH42
  QX56_04050 [AIY96311.1]
  QX56_18530 [AIY99042.1]
GH43
  QX56_15650 [AIY98519.1]
  QX56_21225 [AIY99558.1]
GH43+CBM6
  QX56_09990 [AIY97435.1]
GH43+CBM91
  QX56_09665 [AIY97371.1]
GH46
  QX56_14630 [AIY98322.1]
GH51
  QX56_15605 [AIY98510.1]
  QX56_15490 [AIY99837.1]
GH53
  QX56_18525 [AIY99041.1]
GH65
  QX56_18750 [AIY99082.1]
GH68
  QX56_18685 [AIY99070.1]
GH73
  QX56_16940 [AIY98742.1]
  QX56_19380 [AIY99202.1]
GH105
  QX56_04010 [AIY96304.1]
  QX56_16315 [AIY98646.1]
GH126
  QX56_02455 [AIY96019.1]
GH171
  QX56_01065 [AIY95757.1]
GT1
  QX56_03280 [AIY96170.1]
  QX56_06815 [AIY96822.1]
  QX56_10690 [AIY97568.1]
GT2
  QX56_02470 [AIY96022.1]
  QX56_04160 [AIY96331.1]
  QX56_04820 [AIY96462.1]
  QX56_07190 [AIY96897.1]
  QX56_07460 [AIY96947.1]
  QX56_10895 [AIY97609.1]
  QX56_11770 [AIY97775.1]
  QX56_18600 [AIY99055.1]
  QX56_18610 [AIY99057.1]
  QX56_18625 [AIY99060.1]
  QX56_19250 [AIY99179.1]
  QX56_19320 [AIY99191.1]
  QX56_20480 [AIY99415.1]
  QX56_20520 [AIY99422.1]
  QX56_19325 [AIY99192.1]
GT4
  QX56_12305 [AIY97875.1]
  QX56_13590 [AIY98120.1]
  QX56_16695 [AIY98720.1]
  QX56_16710 [AIY98723.1]
  QX56_18620 [AIY99059.1]
  QX56_18630 [AIY99061.1]
  QX56_19245 [AIY99178.1]
  QX56_19270 [AIY99182.1]
  QX56_19355 [AIY99197.1]
GT5
  QX56_16730 [AIY98727.1]
GT8
  QX56_20750 [AIY99467.1]
GT26
  QX56_19365 [AIY99199.1]
GT28
  QX56_07440 [AIY96944.1]
  QX56_08455 [AIY97137.1]
  QX56_12025 [AIY97825.1]
GT35
  QX56_16725 [AIY98726.1]
GT51
  QX56_05690 [AIY96607.1]
  QX56_12235 [AIY97863.1]
  QX56_20275 [AIY99375.1]
  QX56_17150 [AIY99848.1]
GT119
  QX56_20590 [AIY99436.1]
  QX56_08450 [AIY97136.1]
  QX56_08250 [AIY97097.1]
GT122
  QX56_18615 [AIY99058.1]
GTnc
  QX56_04155 [AIY96330.1]
  QX56_04165 [AIY96332.1]
  QX56_20450 [AIY99409.1]
PL1
  QX56_04295 [AIY96358.1]
  QX56_10255 [AIY97486.1]
PL3
  QX56_18945 [AIY99119.1]
PL9
  QX56_19725 [AIY99268.1]
PL11
  QX56_04035 [AIY96309.1]
  QX56_04040 (fragment) [AIY99764.1]
PL26
  QX56_04055 [AIY96312.1]
CE4
  QX56_00945 [AIY95748.1]
  QX56_04505 [AIY96400.1]
  QX56_05460 [AIY96562.1]
  QX56_06750 [AIY96809.1]
  QX56_09205 [AIY97283.1]
CE7
  QX56_01870 [AIY95907.1]
CE9
  QX56_18975 [AIY99125.1]
CE12
  QX56_04020 [AIY96306.1]
  QX56_04045 [AIY96310.1]
  QX56_21120 [AIY99539.1]
CE14
  QX56_12310 [AIY97876.1]
CBM34+GH13
  QX56_18775 [AIY99087.1]
CBM48+GH13
  QX56_16745 [AIY98729.1]
CBM50
  QX56_06940 [AIY96847.1]
  QX56_07085 [AIY96876.1]
  QX56_07150 [AIY96889.1]
  QX56_07665 [AIY96985.1]
  QX56_07670 [AIY96986.1]
  QX56_12590 [AIY97929.1]
  QX56_14165 [AIY98234.1]
  QX56_15135 [AIY98419.1]
  QX56_15280 [AIY98448.1]
CBM50+CBM50
  QX56_10575 [AIY97546.1]
CBM50+CBM50+CBM50
  QX56_05345 [AIY96540.1]
CBM50+CBM50+CBM50+CBM50
  QX56_10685 [AIY97567.1]
CBM50+CBM50+CBM50+CBM50+CBM50
  QX56_05320 [AIY96535.1]
CBM50+CBM50+GH18
  QX56_00110 [AIY95605.1]
  QX56_03275 [AIY96169.1]
CBM63
  QX56_10245 [AIY97484.1]
CBM68+CBM48+GH13
  QX56_16225 [AIY98628.1]